Pyruvate metabolism - Rhodoferax sp. WC2427
KEGG pathway rhof00620
Organism: Rhodoferax sp. WC2427 (Prokaryotes > Bacteria > Betaproteobacteria > Rhodoferax)
Projected from a reference pathway through KEGG orthologs, so not all of it need apply to this organism.
Class: Metabolism > Carbohydrate metabolism

[Pyruvate oxidation, pyruvate => acetyl-CoA (module M00307, complete in this genome)]
(1) Pyruvate + Thiamin diphosphate => 2-(alpha-Hydroxyethyl)thiamine diphosphate. Pyruvate + Thiamin diphosphate <=> 2-(alpha-Hydroxyethyl)thiamine diphosphate + CO2 (R00014, EC 1.2.4.1). Catalysed by pyruvate dehydrogenase E1 component: aceE (AB3G31_08180).
(2) 2-(alpha-Hydroxyethyl)thiamine diphosphate + Enzyme N6-(lipoyl)lysine <=> [Dihydrolipoyllysine-residue acetyltransferase] S-acetyldihydrolipoyllysine + Thiamin diphosphate (R03270, EC 1.2.4.1). Catalysed by pyruvate dehydrogenase E1 component: aceE.
(3) [Dihydrolipoyllysine-residue acetyltransferase] S-acetyldihydrolipoyllysine <=> Acetyl-CoA + Enzyme N6-(dihydrolipoyl)lysine. Acetyl-CoA + Enzyme N6-(dihydrolipoyl)lysine <=> CoA + [Dihydrolipoyllysine-residue acetyltransferase] S-acetyldihydrolipoyllysine (R02569, EC 2.3.1.12). Catalysed by pyruvate dehydrogenase E2 component (dihydrolipoyllysine-residue acetyltransferase): aceF (AB3G31_08185).
- Alternative to steps 1-3: Pyruvate => Acetyl-CoA. Pyruvate + CoA + NAD+ <=> Acetyl-CoA + CO2 + NADH + H+ (R00209, EC 1.2.1.104). Catalysed by pyruvate dehydrogenase E1 component: aceE; dihydrolipoyl dehydrogenase: lpdA (AB3G31_08195), lpdA (AB3G31_14465); pyruvate dehydrogenase E2 component (dihydrolipoyllysine-residue acetyltransferase): aceF.
(4) Enzyme N6-(dihydrolipoyl)lysine <=> Enzyme N6-(lipoyl)lysine. Enzyme N6-(dihydrolipoyl)lysine + NAD+ <=> Enzyme N6-(lipoyl)lysine + NADH + H+ (R07618, EC 1.8.1.4). Catalysed by dihydrolipoyl dehydrogenase: lpdA.

[CAM (Crassulacean acid metabolism), dark (module M00168, complete in this genome)]
(1) Phosphoenolpyruvate + CO2 => Oxaloacetate. Orthophosphate + Oxaloacetate <=> H2O + Phosphoenolpyruvate + CO2 (R00345, EC 4.1.1.31). Catalysed by phosphoenolpyruvate carboxylase: ppc (AB3G31_04385).
(2) Oxaloacetate <=> (S)-Malate. (S)-Malate + NAD+ <=> Oxaloacetate + NADH + H+ (R00342, EC 1.1.1.37). Catalysed by malate dehydrogenase: AB3G31_04690.

[Further reactions]
- (S)-Malate <=> Pyruvate + CO2. (S)-Malate + NADP+ <=> Pyruvate + CO2 + NADPH + H+ (R00216, EC 1.1.1.40). Catalysed by malate dehydrogenase (oxaloacetate-decarboxylating)(NADP+): AB3G31_07625, AB3G31_22025.
- Pyruvate <=> Phosphoenolpyruvate. ATP + Pyruvate + H2O <=> AMP + Phosphoenolpyruvate + Orthophosphate (R00199, EC 2.7.9.2). Catalysed by pyruvate, water dikinase: ppsA (AB3G31_06480).
- Phosphoenolpyruvate => Pyruvate. ATP + Pyruvate <=> ADP + Phosphoenolpyruvate (R00200, EC 2.7.1.40). Catalysed by pyruvate kinase: pyk (AB3G31_01545).
- Acetate <=> Acetyl adenylate. ATP + Acetate <=> Diphosphate + Acetyl adenylate (R00316, EC 6.2.1.1). Catalysed by acetyl-CoA synthetase: acs (AB3G31_14300).
- Acetyl adenylate <=> Acetyl-CoA. Acetyl adenylate + CoA <=> AMP + Acetyl-CoA (R00236, EC 6.2.1.1). Catalysed by acetyl-CoA synthetase: acs.
- Acetyl-CoA => Acetoacetyl-CoA. 2 Acetyl-CoA <=> CoA + Acetoacetyl-CoA (R00238, EC 2.3.1.16, 2.3.1.9). Catalysed by acetyl-CoA C-acetyltransferase: AB3G31_05740, AB3G31_12085, bktB (AB3G31_13825), AB3G31_17595, AB3G31_19020.
- Acetyl-CoA => (S)-Malate. (S)-Malate + CoA <=> Acetyl-CoA + H2O + Glyoxylate (R00472, EC 2.3.3.9). Catalysed by malate synthase: AB3G31_20175.
- Acetyl-CoA => Malonyl-CoA. ATP + Acetyl-CoA + HCO3- <=> ADP + Orthophosphate + Malonyl-CoA (R00742, EC 6.4.1.2). Catalysed by acetyl-CoA carboxylase, biotin carboxylase subunit: accC (AB3G31_02845); acetyl-CoA carboxylase carboxyl transferase subunit alpha: AB3G31_09850; acetyl-CoA carboxylase carboxyl transferase subunit beta: accD (AB3G31_04595); acetyl-CoA carboxylase biotin carboxyl carrier protein: accB (AB3G31_02840); acetyl-CoA/propionyl-CoA/long-chain acyl-CoA carboxylase, biotin carboxylase, biotin carboxyl carrier protein: AB3G31_15255.
- Acetyl-CoA <=> Acetate. Acetyl-CoA + Propanoate <=> Acetate + Propanoyl-CoA (R00928, EC 2.8.3.1). Catalysed by propionate CoA-transferase: AB3G31_05745.
- Acetyl-CoA => alpha-Isopropylmalate. alpha-Isopropylmalate + CoA <=> Acetyl-CoA + 3-Methyl-2-oxobutanoic acid + H2O (R01213, EC 2.3.3.13). Catalysed by 2-isopropylmalate synthase: AB3G31_12150, AB3G31_12155.
- (R)-Lactate => Pyruvate. (R)-Lactate + 2 Ferricytochrome c <=> Pyruvate + 2 Ferrocytochrome c + 2 H+ (R00197, EC 1.1.2.4). Catalysed by D-lactate dehydrogenase (cytochrome): AB3G31_00635.
- Phosphoenolpyruvate => Pyruvate. Nucleoside triphosphate + Pyruvate <=> NDP + Phosphoenolpyruvate (R02320, EC 2.7.1.40). Catalysed by pyruvate kinase: pyk.
- Oxaloacetate <=> Phosphoenolpyruvate. GTP + Oxaloacetate <=> GDP + Phosphoenolpyruvate + CO2 (R00431, EC 4.1.1.32). Catalysed by phosphoenolpyruvate carboxykinase (GTP): AB3G31_21940.
- Oxaloacetate <=> Phosphoenolpyruvate. ITP + Oxaloacetate <=> IDP + Phosphoenolpyruvate + CO2 (R00726, EC 4.1.1.32). Catalysed by phosphoenolpyruvate carboxykinase (GTP): AB3G31_21940.
- (S)-Malate <=> Fumarate. (S)-Malate <=> Fumarate + H2O (R01082, EC 4.2.1.2). Catalysed by fumarate hydratase, class I: AB3G31_09040; fumarate hydratase, class II: fumC (AB3G31_09070).
- (S)-Lactate => Pyruvate. (S)-Lactate + 2 Ferricytochrome c <=> Pyruvate + 2 Ferrocytochrome c + 2 H+ (R00196, EC 1.1.2.3). Catalysed by L-lactate dehydrogenase (cytochrome): AB3G31_04180.
- (S)-Lactate <=> Pyruvate. (S)-Lactate + NAD+ <=> Pyruvate + NADH + H+ (R00703, EC 1.1.1.27). Catalysed by L-lactate dehydrogenase: AB3G31_03680.
- Ethanol <=> Acetaldehyde. Ethanol + NADP+ <=> Acetaldehyde + NADPH + H+ (R00746, EC 1.1.1.2). Catalysed by alcohol dehydrogenase (NADP+): AB3G31_00565.
- Acetaldehyde <=> Acetate. Acetaldehyde + NADP+ + H2O <=> Acetate + NADPH + H+ (R00711, EC 1.2.1.-). Catalysed by aldehyde dehydrogenase: adh (AB3G31_04810).
- Ethanol <=> Acetaldehyde. Ethanol + NAD+ <=> Acetaldehyde + NADH + H+ (R00754, EC 1.1.1.1). Catalysed by S-(hydroxymethyl)glutathione dehydrogenase / alcohol dehydrogenase: AB3G31_03195, AB3G31_08905, AB3G31_14420.
- (R)-S-Lactoylglutathione => (R)-Lactate. (R)-S-Lactoylglutathione + H2O <=> Glutathione + (R)-Lactate (R01736, EC 3.1.2.6). Catalysed by hydroxyacylglutathione hydrolase: gloB (AB3G31_10070).
- (R)-Lactaldehyde <=> Methylglyoxal. (R)-Lactaldehyde + NAD+ <=> Methylglyoxal + NADH + H+ (R02527, EC 1.1.1.79). Catalysed by glyoxylate/hydroxypyruvate reductase: AB3G31_19365.
- Methylglyoxal => Pyruvate. Methylglyoxal + NAD+ + H2O <=> Pyruvate + NADH + H+ (R00203, EC 1.2.1.22). Catalysed by lactaldehyde dehydrogenase / glycolaldehyde dehydrogenase: aldA (AB3G31_21195).
- (S)-Lactaldehyde => (S)-Lactate. (S)-Lactaldehyde + NAD+ + H2O <=> (S)-Lactate + NADH + H+ (R01446, EC 1.2.1.22). Catalysed by lactaldehyde dehydrogenase / glycolaldehyde dehydrogenase: aldA.
- (R)-S-Lactoylglutathione <=> Methylglyoxal. (R)-S-Lactoylglutathione <=> Glutathione + Methylglyoxal (R02530, EC 4.4.1.5). Catalysed by lactoylglutathione lyase: gloA (AB3G31_11765), AB3G31_13750, AB3G31_13800.
- Ethanol <=> Acetaldehyde. Ethanol + 2 Ferricytochrome c <=> 2 Ferrocytochrome c + Acetaldehyde + 2 H+ (R05198, EC 1.1.2.8). Catalysed by alcohol dehydrogenase (cytochrome c): AB3G31_04845.

[Other genes on the map]
- AB3G31_08100: D-glycerate dehydrogenase [K00090; EC 1.1.1.79, 1.1.1.81, 1.1.1.215]

[Compounds on the reference map, across all species]
Pyruvate; Acetyl-CoA; Acetate; Oxaloacetate; Succinate; Formate; Thiamin diphosphate; Phosphoenolpyruvate; Malonyl-CoA; Acetaldehyde; Fumarate; (S)-Malate; (S)-Lactate; Acetyl phosphate; (R)-Lactate; Acetoacetyl-CoA; (S)-Lactaldehyde; Ethanol; Methylglyoxal; (R)-Lactaldehyde; (R)-2-Hydroxybutane-1,2,4-tricarboxylate; (R)-2-Ethylmalate; alpha-Isopropylmalate; Acetylenedicarboxylate; (R)-S-Lactoylglutathione; 2-Hydroxyethylenedicarboxylate; 2-(alpha-Hydroxyethyl)thiamine diphosphate; Acetyl adenylate; 2-Propylmalate; Enzyme N6-(lipoyl)lysine; Enzyme N6-(dihydrolipoyl)lysine; [Dihydrolipoyllysine-residue acetyltransferase] S-acetyldihydrolipoyllysine

[Modules complete in this genome]
- CAM (Crassulacean acid metabolism), dark (M00168)
- Pyruvate oxidation, pyruvate => acetyl-CoA (M00307)

[Related pathways]
- Glycolysis / Gluconeogenesis; Citrate cycle (TCA cycle); Fatty acid biosynthesis; Alanine, aspartate and glutamate metabolism; Glycine, serine and threonine metabolism; Valine, leucine and isoleucine biosynthesis; Lysine biosynthesis; Glyoxylate and dicarboxylate metabolism; Propanoate metabolism; Butanoate metabolism; Nicotinate and nicotinamide metabolism
